Lipopolysaccharide biosynthesis in Hydrogenispora ethanolica

Class: Bacterial outer membrane biogenesis. Proteins placed by automatic annotation (unreviewed entries).

Member: 3-deoxy-8-phosphooctulonate synthase (EC 2.5.1.55). Genes: kdsA (EDC14_101889, A0A4R1RGF9)
  D-arabinose 5-phosphate + phosphoenolpyruvate + H2O = 3-deoxy-alpha-D-manno-2-octulosonate-8-phosphate + phosphate [RHEA:14053]
